alpha-Linolenic acid metabolism - Fusarium graminearum
KEGG pathway fgr00592
Organism: Fusarium graminearum (Eukaryotes > Fungi > Ascomycetes > Sordariomycetes)
Genes are placed on KEGG's reference pathway by orthology. The organism may not use every step.
Class: Metabolism > Lipid metabolism

Reactions
  OPC8-CoA => trans-2-Enoyl-OPC8-CoA. OPC8-CoA + FAD <=> trans-2-Enoyl-OPC8-CoA + FADH2 (R07888, EC 1.3.3.6). Catalysed by acyl-CoA oxidase: FGSG_02287.
  3-Oxo-OPC8-CoA => OPC6-CoA. OPC6-CoA + Acetyl-CoA <=> CoA + 3-Oxo-OPC8-CoA (R07891, EC 2.3.1.16). Catalysed by acetyl-CoA acyltransferase 1: FGSG_04243, FGSG_09503.
  OPC6-CoA => trans-2-Enoyl-OPC6-CoA. OPC6-CoA + FAD <=> trans-2-Enoyl-OPC6-CoA + FADH2 (R07892, EC 1.3.3.6). Catalysed by acyl-CoA oxidase: FGSG_02287.
  3-Oxo-OPC6-CoA => OPC4-CoA. OPC4-CoA + Acetyl-CoA <=> CoA + 3-Oxo-OPC6-CoA (R07895, EC 2.3.1.16). Catalysed by acetyl-CoA acyltransferase 1: FGSG_04243, FGSG_09503.
  OPC4-CoA => trans-2-Enoyl-OPC4-CoA. OPC4-CoA + FAD <=> trans-2-Enoyl-OPC4-CoA + FADH2 (R07896, EC 1.3.3.6). Catalysed by acyl-CoA oxidase: FGSG_02287.
  3-Oxo-OPC4-CoA => (+)-7-Isojasmonic acid CoA. (+)-7-Isojasmonic acid CoA + Acetyl-CoA <=> CoA + 3-Oxo-OPC4-CoA (R07899, EC 2.3.1.16). Catalysed by acetyl-CoA acyltransferase 1: FGSG_04243, FGSG_09503.
  Phosphatidylcholine => (9Z,12Z,15Z)-Octadecatrienoic acid. Phosphatidylcholine + H2O <=> 1-Acyl-sn-glycero-3-phosphocholine + (9Z,12Z,15Z)-Octadecatrienoic acid (R07859, EC 3.1.1.4). Catalysed by TAG lipase / steryl ester hydrolase / phospholipase A2 / LPA acyltransferase: FGSG_07555; cytosolic phospholipase A2: FGSG_01969, FGSG_03176.

Other genes on the map
  FGSG_13398: 3-ketoacyl-CoA thiolase
